A KEGG organism pathway
Organism: Macrococcoides bohemicum (Prokaryotes > Bacteria > Bacilli > Macrococcoides)
The steps and any description are KEGG's general ones. This genome's genes are matched to them by orthology.

Reaction sequence 1
1) UDP-N-acetyl-alpha-D-glucosamine <=> UDP-N-acetyl-D-mannosamine (R00420, EC 5.1.3.14). Catalysed by UDP-N-acetylglucosamine 2-epimerase (non-hydrolysing): wecB (HT586_10950).
2) UDP-N-acetyl-D-mannosamine => UDP-N-acetyl-D-mannosaminouronate. UDP-N-acetyl-D-mannosamine + 2 NAD+ + H2O <=> UDP-N-acetyl-D-mannosaminouronate + 2 NADH + 2 H+ (R03317, EC 1.1.1.336). Catalysed by UDP-N-acetyl-D-mannosaminuronic acid dehydrogenase: HT586_04675.

Further reactions
* UDP-N-acetyl-alpha-D-glucosamine => UDP-2-acetamido-4-dehydro-2,6-dideoxyglucose. UDP-N-acetyl-alpha-D-glucosamine <=> UDP-2-acetamido-4-dehydro-2,6-dideoxyglucose + H2O (R10266, EC 4.2.1.135). Catalysed by UDP-N-acetylglucosamine 4,6-dehydratase: HT586_04720.
* D-Glucose 1-phosphate <=> UDP-glucose. UTP + D-Glucose 1-phosphate <=> Diphosphate + UDP-glucose (R00289, EC 2.7.7.9). Catalysed by UTP--glucose-1-phosphate uridylyltransferase: galU (HT586_04510).
* N-Acetyl-alpha-D-glucosamine 1-phosphate => UDP-N-acetyl-alpha-D-glucosamine. UTP + N-Acetyl-alpha-D-glucosamine 1-phosphate <=> Diphosphate + UDP-N-acetyl-alpha-D-glucosamine (R00416, EC 2.7.7.23). Catalysed by bifunctional UDP-N-acetylglucosamine pyrophosphorylase / glucosamine-1-phosphate N-acetyltransferase: glmU (HT586_12005).

The pathway described above: O-Antigen nucleotide sugar biosynthesis - Macrococcoides bohemicum
KEGG pathway mboe00541
Class: Metabolism > Glycan biosynthesis and metabolism

Modules complete in this genome
* UDP-ManNAcA biosynthesis, UDP-GlcNAc => UDP-ManNAcA (M01014)
